Pathway: Proteasome - Neodiprion pinetum (white pine sawfly)
KEGG pathway npt03050
Organism: Neodiprion pinetum (white pine sawfly) (Eukaryotes > Animals > Insects > Hymenoptera)
Projected from a reference pathway through KEGG orthologs, so not all of it need apply to this organism.
Class: Genetic Information Processing > Folding, sorting and degradation

[Genes]
* Rpn3 (124211897): probable 26S proteasome non-ATPase regulatory subunit 3 [K03033]
* 124223204: 26S proteasome non-ATPase regulatory subunit 9 isoform X1 [K06693]
* Rpn5 (124223794): 26S proteasome non-ATPase regulatory subunit 12 [K03035]
* Rpn6 (124213167): 26S proteasome non-ATPase regulatory subunit 11 isoform X1 [K03036]
* Rpn7 (124220379): 26S proteasome non-ATPase regulatory subunit 6 [K03037]
* Rpn8 (124211341): 26S proteasome non-ATPase regulatory subunit 7 [K03038]
* Rpn9 (124216087): 26S proteasome non-ATPase regulatory subunit 13 [K03039]
* Rpn11 (124210684): 26S proteasome non-ATPase regulatory subunit 14 [K03030]
* Rpn12 (124222139): 26S proteasome non-ATPase regulatory subunit 8 [K03031]
* Sem1 (124211796): 26S proteasome complex subunit SEM1 [K10881]
* Rpn10 (124214078): 26S proteasome non-ATPase regulatory subunit 4 isoform X1 [K03029]
* 124219906: 26S proteasome non-ATPase regulatory subunit 2 [K03028]
* Rpn2 (124214248): 26S proteasome non-ATPase regulatory subunit 1-like [K03032]
* Rpn13 (124219009): proteasomal ubiquitin receptor ADRM1 homolog isoform X1 [K06691]
* Rpt1 (124215988): 26S proteasome regulatory subunit 7 [K03061]
* Rpt2 (124223391): 26S proteasome regulatory subunit 4 [K03062]
* Rpt6 (124211217): 26S proteasome regulatory subunit 8 [K03066]
* Rpt4 (124223521): 26S proteasome regulatory subunit 10B [K03064]
* Rpt5 (124223907): 26S proteasome regulatory subunit 6A-B [K03065]
* Rpt3 (124217653): 26S proteasome regulatory subunit 6B [K03063]
* REG (124212034): proteasome activator complex subunit 3 isoform X1 [K06698]
* 124217908: proteasome activator complex subunit 4 [K06699]
* 124223485: proteasome subunit alpha type-6-like [K02730; EC 3.4.25.1]
* Prosalpha2 (124222178): proteasome subunit alpha type-2 [K02726; EC 3.4.25.1]
* Prosalpha3 (124220058): proteasome subunit alpha type-4 [K02728; EC 3.4.25.1]
* Prosalpha4 (124213680): proteasome subunit alpha type-7 [K02731; EC 3.4.25.1]
* Prosalpha6 (124220991): proteasome subunit alpha type-1 [K02725; EC 3.4.25.1]
* Prosalpha7 (124221542): proteasome subunit alpha type-3 [K02727; EC 3.4.25.1]
* Prosbeta1 (124217092): proteasome subunit beta type-6 [K02738; EC 3.4.25.1]
* Prosbeta2 (124220341): proteasome subunit beta type-7 [K02739; EC 3.4.25.1]
* Prosbeta3 (124218032): proteasome subunit beta type-3 [K02735; EC 3.4.25.1]
* 124220409: proteasome subunit beta type-2 [K02734; EC 3.4.25.1]
* Prosbeta5 (124215666): proteasome subunit beta type-5 [K02737; EC 3.4.25.1]
* Prosbeta6 (124214025): proteasome subunit beta type-1 [K02732; EC 3.4.25.1]
* Prosbeta7 (124217387): proteasome subunit beta type-4 [K02736; EC 3.4.25.1]
* PI31 (124212681): proteasome inhibitor PI31 subunit isoform X1 [K06700]
* Pomp (124222271): proteasome maturation protein [K11599]
